CDP-diacylglycerol biosynthesis in Nocardioides baekrokdamisoli

Class: Phospholipid metabolism. Proteins placed by automatic annotation (unreviewed entries).

Sub-pathway: CDP-diacylglycerol from sn-glycerol 3-phosphate
Step 3 of 3: phosphatidate cytidylyltransferase (EC 2.7.7.41). Genes: Back2_25180 (A0A3G9IX19)
  a 1,2-diacyl-sn-glycero-3-phosphate + CTP + H(+) = a CDP-1,2-diacyl-sn-glycerol + diphosphate [RHEA:16229]
